Organism: Saccharothrix espanaensis DSM 44229. Proteins placed by automatic annotation (unreviewed entries).

Member: long-chain-fatty-acyl-CoA reductase (EC 1.2.1.50). Genes: BN6_01490 (K3W468)
  a long-chain fatty aldehyde + NADP(+) + CoA = a long-chain fatty acyl-CoA + NADPH + H(+) [RHEA:15437]

Pathway: fatty acid reduction for biolumincescence (lipid metabolism) in Saccharothrix espanaensis DSM 44229.
